Organism: Arthrobacter bussei. Proteins placed by automatic annotation (unreviewed entries).

Member: aconitate hydratase (EC 4.2.1.3). Genes: FNH21_14890 (A0A7X1NSC0)
  citrate = D-threo-isocitrate [RHEA:10336]
Member: methylisocitrate lyase (EC 4.1.3.30). Genes: prpB (FNH21_10670, A0A7X1NQY1)
  (2S,3R)-3-hydroxybutane-1,2,3-tricarboxylate = pyruvate + succinate [RHEA:16809]
Member: 3-isopropylmalate dehydratase (EC 4.2.1.33). Genes: leuC (FNH21_01120, A0A7X1TMA1)
  (2R,3S)-3-isopropylmalate = (2S)-2-isopropylmalate [RHEA:32287]

Pathway: propanoate degradation (organic acid metabolism) in Arthrobacter bussei.
